A KEGG organism pathway
Organism: Roseovarius mucosus (Prokaryotes > Bacteria > Alphaproteobacteria > Roseovarius)
Projected from a reference pathway through KEGG orthologs, so not all of it need apply to this organism.
Only part of this genome's gene assignments is listed here.

## Interactions and regulation (reference wiring, genes placed by orthology)
  Key: -> activation, -| inhibition, => induced expression, =| repressed expression, --- binding, -+- dissociation, ..> indirect effect, -/- lost interaction, ... state change.
  nifS -> tusA
  ROSMUCSMR3_00015 [moaD] --- moeB
  ROSMUCSMR3_00015 [moaD] -> moaE
  nifS -> moeB

## Genes
  mnmA (ROSMUCSMR3_03967): tRNA-uridine 2-sulfurtransferase [K00566; EC 2.8.1.13]
  ROSMUCSMR3_01914: sulfur carrier protein ThiS [K03154]
  moaE (ROSMUCSMR3_01763): molybdopterin synthase catalytic subunit [K03635; EC 2.8.1.12]
  ROSMUCSMR3_00015: hypothetical protein [K03636]
  moaC (ROSMUCSMR3_03828): cyclic pyranopterin monophosphate synthase accessory protein [K03637; EC 4.6.1.17]
  moaB (ROSMUCSMR3_02737): molybdenum cofactor biosynthesis protein B [K03638; EC 2.7.7.75]
  moaA (ROSMUCSMR3_00786): cyclic pyranopterin monophosphate synthase [K03639; EC 4.1.99.22]
  tusA (ROSMUCSMR3_00061): tRNA 2-thiouridine synthesizing protein A [K04085; EC 2.8.1.-]
  nifS (ROSMUCSMR3_00193): cysteine desulfurase [K04487; EC 2.8.1.7]
  moeB (ROSMUCSMR3_01917): sulfur-carrier protein adenylyltransferase/sulfurtransferase [K21147; EC 2.7.7.80, 2.7.7.-, 2.8.1.11, 2.8.1.-]

The pathway described above: Sulfur relay system - Roseovarius mucosus
KEGG pathway rmm04122
Class: Genetic Information Processing > Folding, sorting and degradation

Ubiquitin and ubiquitin-like proteins (Ubls) are signalling messengers that control many cellular functions, such as cell proliferation, apoptosis, and DNA repair. It is suggested that Ub-protein modification evolved from prokaryotic sulfurtransfer systems. Molybdenum cofactor (Moco) and thiamin are sulfur-containing cofactors whose biosynthesis includes a key sulfur transfer step that uses unique sulfur carrier proteins, MoaD and ThiS. Ubiquitin, MoaD, and ThiS are all structurally related proteins whose C-termini are activated through adenylation by homologous E1-like enzymes. s2T biosynthesis may share similar chemistry with Moco and thiamin synthesis. In Saccharomyces cerevisiae, Urm1 and Uba4 function as part of a ubl protein conjugation system, though they have sequence homology to bacterial sulfur-transfer enzymes and the ability to function in sulfur transfer.
